# Flagellar assembly - Pandoraea thiooxydans
KEGG pathway ptx02040
Organism: Pandoraea thiooxydans (Prokaryotes > Bacteria > Betaproteobacteria > Pandoraea)
Genes are placed on KEGG's reference pathway by orthology. The organism may not use every step.
Class: Cellular Processes > Cell motility

Genes:
  ABW99_17480: flagellar hook-basal body complex protein FliE [K02408]
  ABW99_17475: flagellar M-ring protein FliF [K02409]
  ABW99_17470: flagellar motor switch protein FliG [K02410]
  ABW99_17465: hypothetical protein [K02411]
  ABW99_17460: flagellar protein export ATPase FliI [K02412; EC 7.4.2.8]
  ABW99_17455: flagellar export protein FliJ [K02413]
  ABW99_17450: hypothetical protein [K02414]
  ABW99_17445: flagellar basal body-associated protein FliL [K02415]
  ABW99_17440: flagellar motor switch protein FliM [K02416]
  ABW99_17435: flagellar motor switch protein FliN [K02417]
  ABW99_17430: flagellar biosynthetic protein FliO [K02418]
  ABW99_17425: flagellar biosynthetic protein FliP [K02419]
  ABW99_17420: EscS/YscS/HrcS family type III secretion system export apparatus protein [K02420]
  ABW99_17415: flagellar biosynthetic protein FliR [K02421]
  ABW99_17325: flagellar biosynthesis protein FlhA [K02400]
  ABW99_17320: flagellar biosynthesis protein FlhB [K02401]
  ABW99_17355: flagella basal body P-ring formation protein FlgA [K02386]
  ABW99_17360: flagellar basal-body rod protein FlgB [K02387]
  ABW99_17365: flagellar basal body rod protein FlgC [K02388]
  flgD (ABW99_17370): flagellar basal body rod modification protein [K02389]
  ABW99_17375: flagellar hook protein FlgE [K02390]
  flgF (ABW99_17380): flagellar biosynthesis protein FlgF [K02391]
  ABW99_17385: flagellar basal-body rod protein FlgG [K02392]
  ABW99_17390: flagellar basal body L-ring protein [K02393]
  ABW99_17395: flagellar biosynthesis protein FlgI [K02394]
  ABW99_17400: flagellar rod assembly protein/muramidase FlgJ [K02395]
  ABW99_17405: flagellar hook-associated protein FlgK [K02396]
  ABW99_17410: flagellar hook-associated protein 3 [K02397]
  ABW99_17510: hypothetical protein [K02406]
  ABW99_17505: hypothetical protein [K02407]
  ABW99_17500: flagellar export chaperone FliS [K02422]
  ABW99_17495: hypothetical protein [K02423]
  ABW99_17245: flagellar motor stator protein MotA [K02556]
  motB (ABW99_17250): flagellar motor protein MotB [K02557]
  ABW99_17350: flagellar biosynthesis anti-sigma factor FlgM [K02398]
  ABW99_17345: hypothetical protein [K02399]
  ABW99_03485: cysteine ABC transporter substrate-binding protein [K02424]
  ABW99_16590: cysteine ABC transporter substrate-binding protein [K02424]
  ABW99_02495: RNA polymerase sigma factor RpoD [K03086]
  ABW99_17235: flagellar transcriptional activator FlhD [K02403]
  ABW99_17240: transcriptional regulator FlhC [K02402]
  ABW99_14305: RNA polymerase factor sigma-54 [K03092]
  ABW99_17340: RNA polymerase sigma factor FliA [K02405]
